Organism: Cicer arietinum. Proteins placed by automatic annotation (unreviewed entries).

Sub-pathway: (S)-malate from isocitrate
Step 1 of 2: isocitrate lyase (EC 4.1.3.1). Genes: LOC101497840 (A0A1S2Z4V1)
  D-threo-isocitrate = glyoxylate + succinate [RHEA:13245]
Step 2 of 2: malate synthase (EC 2.3.3.9). Genes: LOC101508718 (A0A1S2YVS8)
  glyoxylate + acetyl-CoA + H2O = (S)-malate + CoA + H(+) [RHEA:18181]

Pathway: glyoxylate cycle (carbohydrate metabolism) in Cicer arietinum.
